Benzoate degradation in Cohnella cholangitidis
Subsystem of 2598458.3 (emmamglass/ProbioticsAndWomensHealth), a genome-scale metabolic model of Cohnella cholangitidis. It holds 11 reactions and 17 genes.
The model file names no subsystems; reactions are grouped by the subsystem or pathway that their identifiers have in BiGG, VMH, KEGG or MetaCyc, so a group may be only a fragment of its pathway.
Gene identifiers with a prefix, such as cohn:KCTCHS21_10700, appear to be sequence matches in KEGG and can belong to other species.

reaction | equation | compartment | EC | gene rule | PMID
rxn00587_c: Catechol:oxygen 2,3-oxidoreductase(decyclizing) | Catechol + O2 => 2-Hydroxymuconic semialdehyde + H+ | cytosol | 1.13.11.2 | cohn:KCTCHS21_10700 | -
rxn07602_c: 2,3-dihydroxybenzenesulfonate 2,3-dioxygenase | 3-Sulfocatechol + H2O + O2 => 2-Hydroxymuconate + 2 H+ + Sulfite | cytosol | 1.13.11.2 | cohn:KCTCHS21_10700 | -
rxn02788_c: 4-oxalocrotonate tautomerase | 2-Hydroxymuconate <=> 4-Oxalocrotonate | cytosol | 5.3.2.-, 5.3.2.6 | buu:WS70_26380 or bfm:BP422_19460 or bbe:BBR47_19320 | -
rxn00004_c: 4-Hydroxy-4-Methyl-2-Oxoglutarate Pyruvate-Lyase (Pyruvate-Forming) | Parapyruvate <=> 2 Pyruvate | cytosol | 4.1.3.17 | gfe:Gferi_22305 or emar:D1013_11450 | -
rxn00255_c: 4-Carboxy-4-Hydroxy-2-Oxoadipate Oxaloacetate-Lyase (Pyruvate-Forming) | 4-Carboxy-4-hydroxy-2-oxoadipate <=> Pyruvate + Oxaloacetate | cytosol | 4.1.3.17 | gfe:Gferi_22305 or emar:D1013_11450 | -
rxn03089_c: 2-Hydroxy-4-oxobutane-1,2,4-tricarboxylate 2,3-hydro-lyase | 4-Carboxy-4-hydroxy-2-oxoadipate <=> 4-Oxalomesaconate + H2O | cytosol | 4.2.1.83 | sus:Acid_6637 or aac:Aaci_1612 or pse:NH8B_3548 | -
rxn34632_c: (S)-3-Hydroxybutanoyl-CoA:NADP+ oxidoreductase | NADPH + H+ + Acetoacetyl-CoA <=> NADP + (S)-3-Hydroxybutyryl-CoA | cytosol | 1.1.1.157 | cohn:KCTCHS21_26470 | -
rxn02483_c: 4-Carboxymuconolactone carboxy-lyase | 4-Carboxymuconolactone + H+ => CO2 + 3-oxoadipate-enol-lactone | cytosol | 4.1.1.44 | gsu:GSU1313 or rsc:RCFBP_11121 | -
rxn02144_c: 4-Carboxymethylbut-3-en-4-olide enol-lactonohydrolase | 3-oxoadipate-enol-lactone + H2O <=> 3-Oxoadipate + H+ | cytosol | 3.1.1.24 | mhd:Marky_2146 or pmw:B2K_13310 or pib:BBD41_18365 | -
rxn03617_c: 3-hydroxypimeloyl-CoA:NAD+ oxidoreductase | 3-Hydroxypimelyl-CoA + NAD <=> 3-Ketopimelyl-CoA + NADH + H+ | cytosol | 1.1.1.259 | plv:ERIC2_c15390 | -
rxn03866_c: dicarboxylate 3oxoacyl-coa thiolase (c7:0) | 3-Ketopimelyl-CoA + CoA <=> Acetyl-CoA + Glutaryl-CoA | cytosol | 2.3.1.- | palb:EJC50_07065 | -

Genes: cohn:KCTCHS21_10700, palb:EJC50_07065, mhd:Marky_2146, pmw:B2K_13310, pib:BBD41_18365, buu:WS70_26380, bfm:BP422_19460, bbe:BBR47_19320, gfe:Gferi_22305, emar:D1013_11450, sus:Acid_6637, aac:Aaci_1612, pse:NH8B_3548, cohn:KCTCHS21_26470, gsu:GSU1313, rsc:RCFBP_11121, plv:ERIC2_c15390